# Sulfur metabolism - Phocoena sinus (vaquita)
KEGG pathway psiu00920
Organism: Phocoena sinus (vaquita) (Eukaryotes > Animals > Mammals > Artiodactyla)
Genes are placed on KEGG's reference pathway by orthology. The organism may not use every step.
Class: Metabolism > Energy metabolism

Reactions
Sulfate <=> Adenylyl sulfate. ATP + Sulfate <=> Diphosphate + Adenylyl sulfate (R00529, EC 2.7.7.4). Catalysed by 3'-phosphoadenosine 5'-phosphosulfate synthase: PAPSS2 (116741816), PAPSS1 (116754324).
Adenylyl sulfate => 3'-Phosphoadenylyl sulfate. ATP + Adenylyl sulfate <=> ADP + 3'-Phosphoadenylyl sulfate (R00509, EC 2.7.1.25). Catalysed by 3'-phosphoadenosine 5'-phosphosulfate synthase: PAPSS2, PAPSS1.
3'-Phosphoadenylyl sulfate => Adenylyl sulfate. 3'-Phosphoadenylyl sulfate + H2O <=> Adenylyl sulfate + Orthophosphate (R00508, EC 3.1.3.7). Catalysed by 3'(2'), 5'-bisphosphate nucleotidase: BPNT1 (116765144); Golgi-resident PAP phosphatase: BPNT2 (116742349).
Sulfite => Sulfate. Sulfite + Oxygen + H2O <=> Sulfate + Hydrogen peroxide (R00533, EC 1.8.3.1). Catalysed by sulfite oxidase: SUOX (116760341).
Hydrogen sulfide => S-Sulfanylglutathione. Hydrogen sulfide + Glutathione + Quinone <=> S-Sulfanylglutathione + Hydroquinone (R11929, EC 1.8.5.8). Catalysed by eukaryotic sulfide quinone oxidoreductase: SQOR (116749215).
S-Sulfanylglutathione => Sulfite. S-Sulfanylglutathione + Oxygen + H2O <=> Glutathione + Sulfite (R08678, EC 1.13.11.18). Catalysed by sulfur dioxygenase: ETHE1 (116744441).
Methanethiol => Hydrogen sulfide. Methanethiol + Oxygen + H2O <=> Hydrogen sulfide + Formaldehyde + Hydrogen peroxide (R01851, EC 1.8.3.4). Catalysed by methanethiol oxidase: SELENBP1 (116757592).
Thiosulfate => Sulfite. Thiosulfate + Cyanide ion <=> Sulfite + Thiocyanate (R01931, EC 2.8.1.1). Catalysed by thiosulfate/3-mercaptopyruvate sulfurtransferase: MPST (116760521), TST (116760522).
